# GOLGA2
Organism: Homo sapiens
Modification: phosphorylation
Evidence: text mining, prediction, high-throughput screens or automatic expansion of pathway diagrams; not curated as such by hand; the effect may be indirect
Protein name: Golgin subfamily A member 2

Proteins and sites reported downstream:
- AURKA: Thr288 [Sparser; PMID 26165940]
- PTK2: Tyr861 [REACH; PMID 21396913]